MapMan bin: Phytohormone action > salicylic acid > transport > salicylic acid transporter (EDS5)
Species: Solanum tuberosum
Database: MapMan bin assignment (PLAZA 5.0)
Identifier: 11.8.4.1
Parent bin: Phytohormone action > salicylic acid > transport

Genes assigned to this bin (3):
- PGSC0003DMG401003112
- LOC102582150 (protein DETOXIFICATION 46, chloroplastic)
- LOC102606365 (protein DETOXIFICATION 46, chloroplastic)
